Pathway: Acarbose and validamycin biosynthesis - Cyanobacterium sp. HL-69
KEGG pathway cyl00525
Organism: Cyanobacterium sp. HL-69 (Prokaryotes > Bacteria > Cyanobacteriota > Cyanobacterium)
Genes are placed on KEGG's reference pathway by orthology. The organism may not use every step.
Class: Metabolism > Biosynthesis of other secondary metabolites

## Reactions
  D-Glucose 1-phosphate => dTDP-glucose. dTTP + D-Glucose 1-phosphate <=> Diphosphate + dTDP-glucose (R02328, EC 2.7.7.24). Catalysed by glucose-1-phosphate thymidylyltransferase: rfbA-2 (AA637_14970).
  dTDP-glucose => dTDP-4-oxo-6-deoxy-D-glucose. dTDP-glucose <=> dTDP-4-oxo-6-deoxy-D-glucose + H2O (R06513, EC 4.2.1.46). Catalysed by dTDP-glucose 4,6-dehydratase: rfbB-2 (AA637_14960).
